Prephenate biosynthesis in Gymnopus androsaceus JB14

Class: Metabolic intermediate biosynthesis. Proteins placed by automatic annotation (unreviewed entries).

Sub-pathway: prephenate from chorismate
Step 1 of 1: chorismate mutase (EC 5.4.99.5). Genes: BT96DRAFT_959137 (A0A6A4H7K2)
  chorismate = prephenate [RHEA:13897]
